# Bacterial chemotaxis - Salinivibrio kushneri
KEGG pathway sks02030
Organism: Salinivibrio kushneri (Prokaryotes > Bacteria > other Gammaproteobacteria > Salinivibrio)
Genes are placed on KEGG's reference pathway by orthology. The organism may not use every step.
Class: Cellular Processes > Cell motility

[Interactions and regulation (reference wiring, genes placed by orthology)]
* FCN78_02410 [cheA]/FCN78_09685 [cheA] activates cheY/FCN78_02405 [cheY], FCN78_02440 [cheB]/FCN78_09680 [cheB] and FCN78_09905 [cheV] group (FCN78_09905 [cheV], FCN78_14395 [cheV], FCN78_14545 [cheV], FCN78_14550 [cheV]) by phosphorylation.
* FCN78_02440 [cheB]/FCN78_09680 [cheB] activates and inhibits FCN78_00345 [mcp] group (FCN78_00345 [mcp], FCN78_02245 [mcp], FCN78_02425 [mcp], FCN78_02695 [mcp], FCN78_04220 [mcp], FCN78_04420 [mcp], FCN78_05745 [mcp], FCN78_06360 [mcp], FCN78_07215 [mcp], FCN78_07580 [mcp], FCN78_07735 [mcp], FCN78_07775 [mcp], FCN78_07985 [mcp], FCN78_09045 [mcp], FCN78_11235 [mcp], FCN78_11605 [mcp], FCN78_11860 [mcp], FCN78_11865 [mcp], FCN78_13175 [mcp], FCN78_13285 [mcp], FCN78_13850 [mcp], FCN78_13905 [mcp], FCN78_14240 [mcp], FCN78_14665 [mcp], FCN78_15090 [mcp], FCN78_15300 [mcp], FCN78_15370 [mcp], FCN78_15690 [mcp]) and FCN78_07595 [aer] by demethylation.
* FCN78_07595 [aer] activates the complex of FCN78_02415 [cheW] group (FCN78_02415 [cheW], FCN78_02420 [cheW], FCN78_09665 [cheW], FCN78_09670 [cheW]) + FCN78_02410 [cheA]/FCN78_09685 [cheA].
* FCN78_00345 [mcp] group activates the complex of FCN78_02415 [cheW] group + FCN78_02410 [cheA]/FCN78_09685 [cheA].
* cheY/FCN78_02405 [cheY] acts indirectly on the complex of fliN + fliM + fliG.
* The complex of fliN + fliM + fliG acts indirectly on the complex of pomA + motB.
* FCN78_02435 [cheD] activates FCN78_00345 [mcp] group and FCN78_07595 [aer].
* FCN78_02430 [cheR]/FCN78_09900 [cheR] activates and inhibits FCN78_00345 [mcp] group and FCN78_07595 [aer] by methylation.
* FCN78_09690 [cheZ] inhibits cheY/FCN78_02405 [cheY] by dephosphorylation.
* FCN78_11680 [cheX] inhibits cheY/FCN78_02405 [cheY] by dephosphorylation.
* fliN inhibits cheY/FCN78_02405 [cheY] by dephosphorylation.
* Maltose activates malE.
* D-Ribose activates rbsB.

[Genes]
* FCN78_00345: methyl-accepting chemotaxis protein [K03406]
* FCN78_02245: methyl-accepting chemotaxis protein [K03406]
* FCN78_02425: methyl-accepting chemotaxis protein [K03406]
* FCN78_02695: methyl-accepting chemotaxis protein [K03406]
* FCN78_04220: methyl-accepting chemotaxis protein [K03406]
* FCN78_04420: PAS domain S-box protein [K03406]
* FCN78_05745: methyl-accepting chemotaxis protein [K03406]
* FCN78_06360: HAMP domain-containing protein [K03406]
* FCN78_07215: methyl-accepting chemotaxis protein [K03406]
* FCN78_07580: HAMP domain-containing protein [K03406]
* FCN78_07735: methyl-accepting chemotaxis protein [K03406]
* FCN78_07775: HAMP domain-containing protein [K03406]
* FCN78_07985: methyl-accepting chemotaxis protein [K03406]
* FCN78_09045: methyl-accepting chemotaxis protein [K03406]
* FCN78_11235: methyl-accepting chemotaxis protein [K03406]
* FCN78_11605: methyl-accepting chemotaxis protein [K03406]
* FCN78_11860: methyl-accepting chemotaxis protein [K03406]
* FCN78_11865: methyl-accepting chemotaxis protein [K03406]
* FCN78_13175: methyl-accepting chemotaxis protein [K03406]
* FCN78_13285: methyl-accepting chemotaxis protein [K03406]
* FCN78_13850: methyl-accepting chemotaxis protein [K03406]
* FCN78_13905: PAS domain S-box protein [K03406]
* FCN78_14240: methyl-accepting chemotaxis protein [K03406]
* FCN78_14665: methyl-accepting chemotaxis protein [K03406]
* FCN78_15090: HAMP domain-containing protein [K03406]
* FCN78_15300: methyl-accepting chemotaxis protein [K03406]
* FCN78_15370: methyl-accepting chemotaxis protein [K03406]
* FCN78_15690: methyl-accepting chemotaxis protein [K03406]
* FCN78_07595: methyl-accepting chemotaxis protein [K03776]
* malE (FCN78_13145): maltose/maltodextrin ABC transporter substrate-binding protein MalE [K10108]
* rbsB (FCN78_08390): ribose ABC transporter substrate-binding protein RbsB [K10439]
* FCN78_02410: chemotaxis protein CheA [K03407; EC 2.7.13.3]
* FCN78_09685: chemotaxis protein CheA [K03407; EC 2.7.13.3]
* FCN78_02415: purine-binding chemotaxis protein CheW [K03408]
* FCN78_02420: purine-binding chemotaxis protein CheW [K03408]
* FCN78_09665: chemotaxis protein CheW [K03408]
* FCN78_09670: chemotaxis protein CheW [K03408]
* FCN78_02405: response regulator [K03413]
* cheY (FCN78_09695): chemotaxis protein CheY [K03413]
* FCN78_09690: protein phosphatase CheZ [K03414]
* FCN78_11680: chemotaxis protein CheX [K03409]
* FCN78_02440: chemotaxis response regulator protein-glutamate methylesterase [K03412; EC 3.1.1.61, 3.5.1.44]
* FCN78_09680: chemotaxis response regulator protein-glutamate methylesterase [K03412; EC 3.1.1.61, 3.5.1.44]
* FCN78_09905: chemotaxis protein CheV [K03415]
* FCN78_14395: chemotaxis protein CheV [K03415]
* FCN78_14545: chemotaxis protein CheV [K03415]
* FCN78_14550: chemotaxis protein CheV [K03415]
* FCN78_02435: chemotaxis protein CheD [K03411; EC 3.5.1.44]
* FCN78_02430: protein-glutamate O-methyltransferase CheR [K00575; EC 2.1.1.80]
* FCN78_09900: methyltransferase domain-containing protein [K00575; EC 2.1.1.80]
* fliG (FCN78_09780): flagellar motor switch protein FliG [K02410]
* fliM (FCN78_09750): flagellar motor switch protein FliM [K02416]
* fliN (FCN78_09745): flagellar motor switch protein FliN [K02417]
* pomA (FCN78_03525): flagellar motor protein PomA [K02556]
* motB (FCN78_03530): flagellar motor protein MotB [K02557]
